Tumor suppressor activity of SMARCB1
Sus scrofa pathway, WikiPathways WP4204
This pathway was inferred from Homo sapiens pathway WP4204.gpml (WP4204_r137077) with a 93.0% conversion rate.
Classified as: renal cell carcinoma pathway; cancer pathway; renal carcinoma; SWI/SNF family mediated chromatin remodeling pathway

SMARCB1 is a core subunit protein of the SWI/SNF chromatin remodeling complex, which interact with transcription factors at promoters and enhancers to modulate gene expression. Renal medullary carcinomas have been found to be deficient in SMARCB1 (BAF47) due to mutations. This pathway represents a summary of target genes and pathways implicated in the tumor suppression activity of SMARCB1. 

This pathway is modeled after figure 2 of "Oncogenic roles of SMARCB1/INI1 and its deficient tumors" by Kohashi and Oda, https://www.ncbi.nlm.nih.gov/pubmed/28109176. Inactivating mutation of SMARCB1 in renal medullary carcinoma is indicated.

Proteins on this pathway have targeted assays available via the CPTAC Assay Portal

Interactions (the order is not curated; it follows the arrows of the diagram):
1. DPF1:SMARCC2:SMARCB1:ARID1A:SMARCA4:SMARCC1:ACTL6A:ACTL6B:DPF2:DPF3:SMARCE1:SMARCD1:SMARCD2:SMARCD3:ARID1B complex -- ([Chromatin remodeling], [Transcriptional regulation])
2. ([Chromatin remodeling], [Transcriptional regulation]) inhibits PTCH1 (PMID 21076395)
3. ([Chromatin remodeling], [Transcriptional regulation]) inhibits SMO (PMID 21076395)
4. ([Chromatin remodeling], [Transcriptional regulation]) inhibits P14ARF (CDKN2A) (dashed line)
5. ([Chromatin remodeling], [Transcriptional regulation]) inhibits EZH2 (PMID 20951942)
6. PTCH1 inhibits SMO
7. SMO leads to (GLI1, GLI2, GLI3, GLI4)
8. (GLI1, GLI2, GLI3, GLI4) leads to [Transcription]
9. [Transcription] leads to ([Proliferation], [Apoptosis suppression], [Hedgehog Signaling])
10. P14ARF (CDKN2A) inhibits (CDK4, CDK6)
11. (CDK4, CDK6) inhibits RB1
12. RB1 inhibits ([Cell Cycle], [G0/G1 transition])
13. EZH2 inhibits (H3F3B (H3-3A) {Me at Lys27}, H3F3A {Me at Lys27})
14. (H3F3B (H3-3A) {Me at Lys27}, H3F3A {Me at Lys27}) inhibits ([Transcription], [Polycomb pathway])
15. [Transcriptional regulation] inhibits [Canonical Wnt Signaling] (PMID 23435428)
16. [Canonical Wnt Signaling] leads to [Transcription]
17. GLI1 -> PTCH1 (transcription/translation)

Genes and proteins (31): RBBP4, DPF1, PTCH1, SMARCC2, SMARCB1, ARID1A, SMARCA4, RB1, SMARCC1, SMO, GLI1, GLI2, GLI3, GLI4, SUZ12, EED, EZH2, H3-3A, H3F3A, CDKN2A, CDK4, CDK6, ACTL6A, ACTL6B, DPF2, DPF3, SMARCE1, SMARCD1, SMARCD2, SMARCD3, ARID1B

Linked pathways: Transcription; Chromatin remodeling; Proliferation; Apoptosis suppression; Transcriptional regulation; Canonical Wnt Signaling; Hedgehog Signaling; Polycomb pathway; Cell Cycle; G0/G1 transition
References:
- Kohashi K et al. (2017) Oncogenic roles of SMARCB1/INI1 and its deficient tumors. Cancer Sci. PMID 28109176
- Wilson BG et al. (2010) Epigenetic antagonism between polycomb and SWI/SNF complexes during oncogenic transformation. Cancer Cell. PMID 20951942
- Wang X et al. (2014) Molecular pathways: SWI/SNF (BAF) complexes are frequently mutated in cancer--mechanisms and potential therapeutic insights. Clin Cancer Res. PMID 24122795
- Mora-Blanco EL et al. (2014) Activation of β-catenin/TCF targets following loss of the tumor suppressor SNF5. Oncogene. PMID 23435428
- Jagani Z et al. (2010) Loss of the tumor suppressor Snf5 leads to aberrant activation of the Hedgehog-Gli pathway. Nat Med. PMID 21076395